Complex: Predicted complex C16orf95-DCAF7-DIAPH1-HIPK2 and others
Organism: Homo sapiens
Complex Portal accession: CPX-16282

Components:
1. DIAPH1 (Protein diaphanous homolog 1, UniProt O60610)
2. DCAF7 (DDB1- and CUL4-associated factor 7, UniProt P61962)
3. SOWAHA (Ankyrin repeat domain-containing protein SOWAHA, UniProt Q2M3V2)
4. SOWAHC (Ankyrin repeat domain-containing protein SOWAHC, UniProt Q53LP3)
5. HIPK2 (Homeodomain-interacting protein kinase 2, UniProt Q9H2X6)
6. C16orf95 (Uncharacterized protein C16orf95, UniProt Q9H693)

hu.MAP: huMAP3_07338.1
Evidence: machine learning method evidence used in automatic assertion (ECO:0008004)